Fatty acid biosynthesis in Paludibacter jiangxiensis

Class: Lipid metabolism. Proteins placed by automatic annotation (unreviewed entries).

Member: beta-ketoacyl-[acyl-carrier-protein] synthase III (EC 2.3.1.180). Genes: fabH (PJIAN_3674, A0A171A711)
  malonyl-[ACP] + acetyl-CoA + H(+) = 3-oxobutanoyl-[ACP] + CO2 + CoA [RHEA:12080]
Member: 3-oxoacyl-[acyl-carrier-protein] reductase (EC 1.1.1.100). Genes: PJIAN_3166 (A0A161LE97)
  a (3R)-hydroxyacyl-[ACP] + NADP(+) = a 3-oxoacyl-[ACP] + NADPH + H(+) [RHEA:17397]
Member: beta-ketoacyl-[acyl-carrier-protein] synthase I (EC 2.3.1.41); beta-ketoacyl-[acyl-carrier-protein] synthase II (EC 2.3.1.179). Genes: PJIAN_1191 (A0A170Y930)
  a fatty acyl-[ACP] + malonyl-[ACP] + H(+) = a 3-oxoacyl-[ACP] + holo-[ACP] + CO2 [RHEA:22836]
  (9Z)-hexadecenoyl-[ACP] + malonyl-[ACP] + H(+) = 3-oxo-(11Z)-octadecenoyl-[ACP] + holo-[ACP] + CO2 [RHEA:55040]
Other members. Genes: acpP (PJIAN_1190, A0A170Y910)
